A KEGG organism pathway
Organism: Fusobacterium hwasookii (Prokaryotes > Bacteria > Fusobacteriota > Fusobacterium)
Genes are placed on KEGG's reference pathway by orthology. The organism may not use every step.

[Interactions and regulation (reference wiring, genes placed by orthology)]
- RN87_03870 [penP] inhibits beta-Lactam antibiotics.
- beta-Lactam antibiotics inhibits RN87_05615 [mrcA], RN87_09350 [mrdA], RN87_08715 [ftsI] and RN87_09685 [tolC].

[Genes]
- RN87_03870: serine hydrolase [K17836; EC 3.5.2.6]
- RN87_09685: hypothetical protein [K12340]
- RN87_05615: penicillin-binding protein [K05366; EC 2.4.99.28, 3.4.16.4]
- RN87_09350: penicillin-binding protein 2 [K05515; EC 3.4.16.4]
- RN87_08715: cell division protein FtsI [K03587; EC 3.4.16.4]

This pathway is beta-Lactam resistance - Fusobacterium hwasookii.
KEGG pathway fhw01501
Class: Human Diseases > Drug resistance: antimicrobial
